Gluconeogenesis in Streptococcus gordonii str. Challis substr. CH1

Class: Carbohydrate biosynthesis. Proteins placed by automatic annotation (unreviewed entries).

Member: phosphoenolpyruvate carboxykinase (ATP) (EC 4.1.1.49). Genes: SGO_1656 (A8AYS3)
  oxaloacetate + ATP = phosphoenolpyruvate + ADP + CO2 [RHEA:18617]
Member: L-serine ammonia-lyase (EC 4.3.1.17). Genes: sdhB (SGO_0020, A8AU82)
  L-serine = pyruvate + NH4(+) [RHEA:19169]
